Organism: Solidesulfovibrio magneticus RS-1. Proteins placed by automatic annotation (unreviewed entries).

Sub-pathway: L-valine from pyruvate
Step 1 of 4: acetolactate synthase (EC 2.2.1.6). Genes: DMR_34180 (C4XKG9), DMR_21830 (C4XSF2), DMR_21840 (C4XSF3)
  2 pyruvate + H(+) = (2S)-2-acetolactate + CO2 [RHEA:25249]
Step 4 of 4: branched-chain-amino-acid transaminase (EC 2.6.1.42). Genes: ilvE (DMR_25320, C4XU01)
  L-leucine + 2-oxoglutarate = 4-methyl-2-oxopentanoate + L-glutamate [RHEA:18321]
  L-isoleucine + 2-oxoglutarate = (S)-3-methyl-2-oxopentanoate + L-glutamate [RHEA:24801]
  L-valine + 2-oxoglutarate = 3-methyl-2-oxobutanoate + L-glutamate [RHEA:24813]

Pathway: L-valine biosynthesis (amino-acid biosynthesis) in Solidesulfovibrio magneticus RS-1.
